Organism: Galdieria sulphuraria
Source: MapMan bin assignment (Mercator4 X4, Ensembl Plants 39)

Genes assigned to this bin (2):
- Gasu_33090 (polyribonucleotide nucleotidyltransferase)
- Gasu_50820 (polyribonucleotide nucleotidyltransferase)

MapMan bin: RNA processing > organelle machineries > ribonuclease activities > PNP polynucleotide phosphorylase
Identifier: 16.10.2.1
Parent bin: RNA processing > organelle machineries > ribonuclease activities
